Pathway: Fatty acid biosynthesis - Lacunisphaera limnophila
KEGG pathway obg00061
Organism: Lacunisphaera limnophila (Prokaryotes > Bacteria > Verrucomicrobiota > Lacunisphaera)
The steps and any description are KEGG's general ones. This genome's genes are matched to them by orthology.
Class: Metabolism > Lipid metabolism

Fatty acid biosynthesis, elongation (module M00083, complete in this genome):
(1) Acetyl-[acyl-carrier protein] + Malonyl-[acyl-carrier protein] => Acetoacetyl-[acp]. Acetyl-[acyl-carrier protein] + Malonyl-[acyl-carrier protein] <=> Acetoacetyl-[acp] + CO2 + Acyl-carrier protein (R04355, EC 2.3.1.179, 2.3.1.41). Catalysed by 3-oxoacyl-[acyl-carrier-protein] synthase I: fabB (Verru16b_01987); 3-oxoacyl-[acyl-carrier-protein] synthase II: fabF_1 (Verru16b_01912), fabF_3 (Verru16b_02920), fabF_2 (Verru16b_02264).
(2) Acetoacetyl-[acp] <=> (3R)-3-Hydroxybutanoyl-[acyl-carrier protein]. (3R)-3-Hydroxybutanoyl-[acyl-carrier protein] + NADP+ <=> Acetoacetyl-[acp] + NADPH + H+ (R04533, EC 1.1.1.100). Catalysed by 3-oxoacyl-[acyl-carrier protein] reductase: ycdF (Verru16b_00788), fabG_5 (Verru16b_02262), Verru16b_01835.
(3) (3R)-3-Hydroxybutanoyl-[acyl-carrier protein] <=> But-2-enoyl-[acyl-carrier protein]. (3R)-3-Hydroxybutanoyl-[acyl-carrier protein] <=> But-2-enoyl-[acyl-carrier protein] + H2O (R04428, EC 4.2.1.59). Catalysed by 3-hydroxyacyl-[acyl-carrier-protein] dehydratase: fabZ_2 (Verru16b_02925); UDP-3-O-[3-hydroxymyristoyl] N-acetylglucosamine deacetylase / 3-hydroxyacyl-[acyl-carrier-protein] dehydratase: lpxC (Verru16b_03542).
(4) But-2-enoyl-[acyl-carrier protein] <=> Butyryl-[acp]. Butyryl-[acp] + NAD+ <=> But-2-enoyl-[acyl-carrier protein] + NADH + H+ (R04429, EC 1.3.1.9). Catalysed by enoyl-[acyl-carrier protein] reductase I: fabI (Verru16b_02926); enoyl-[acyl-carrier protein] reductase / trans-2-enoyl-CoA reductase (NAD+): Verru16b_02515. Alternatively: Butyryl-[acp] + NADP+ <=> But-2-enoyl-[acyl-carrier protein] + NADPH + H+ (R04430, EC 1.3.1.10). Catalysed by enoyl-[acyl-carrier protein] reductase I: fabI.
(5) Butyryl-[acp] + Malonyl-[acyl-carrier protein] => 3-Oxohexanoyl-[acp]. Butyryl-[acp] + Malonyl-[acyl-carrier protein] <=> 3-Oxohexanoyl-[acp] + CO2 + Acyl-carrier protein (R04952, EC 2.3.1.179, 2.3.1.41). Catalysed by 3-oxoacyl-[acyl-carrier-protein] synthase I: fabB; 3-oxoacyl-[acyl-carrier-protein] synthase II: fabF_1, fabF_3, fabF_2.
(6) 3-Oxohexanoyl-[acp] <=> (3R)-3-Hydroxyhexanoyl-[acyl-carrier protein]. (3R)-3-Hydroxyhexanoyl-[acyl-carrier protein] + NADP+ <=> 3-Oxohexanoyl-[acp] + NADPH + H+ (R04953, EC 1.1.1.100). Catalysed by 3-oxoacyl-[acyl-carrier protein] reductase: ycdF, fabG_5, Verru16b_01835.
(7) (3R)-3-Hydroxyhexanoyl-[acyl-carrier protein] <=> trans-Hex-2-enoyl-[acp]. (3R)-3-Hydroxyhexanoyl-[acyl-carrier protein] <=> trans-Hex-2-enoyl-[acp] + H2O (R04954, EC 4.2.1.59). Catalysed by 3-hydroxyacyl-[acyl-carrier-protein] dehydratase: fabZ_2; UDP-3-O-[3-hydroxymyristoyl] N-acetylglucosamine deacetylase / 3-hydroxyacyl-[acyl-carrier-protein] dehydratase: lpxC.
(8) trans-Hex-2-enoyl-[acp] <=> Hexanoyl-[acp]. Hexanoyl-[acp] + NAD+ <=> trans-Hex-2-enoyl-[acp] + NADH + H+ (R04955, EC 1.3.1.9). Catalysed by enoyl-[acyl-carrier protein] reductase I: fabI; enoyl-[acyl-carrier protein] reductase / trans-2-enoyl-CoA reductase (NAD+): Verru16b_02515. Alternatively: Hexanoyl-[acp] + NADP+ <=> trans-Hex-2-enoyl-[acp] + NADPH + H+ (R04956, EC 1.3.1.10). Catalysed by enoyl-[acyl-carrier protein] reductase I: fabI.
(9) Hexanoyl-[acp] + Malonyl-[acyl-carrier protein] => 3-Oxooctanoyl-[acp]. Hexanoyl-[acp] + Malonyl-[acyl-carrier protein] <=> 3-Oxooctanoyl-[acp] + CO2 + Acyl-carrier protein (R04957, EC 2.3.1.179, 2.3.1.41). Catalysed by 3-oxoacyl-[acyl-carrier-protein] synthase I: fabB; 3-oxoacyl-[acyl-carrier-protein] synthase II: fabF_1, fabF_3, fabF_2.
(10) 3-Oxooctanoyl-[acp] <=> (3R)-3-Hydroxyoctanoyl-[acyl-carrier protein]. (3R)-3-Hydroxyoctanoyl-[acyl-carrier protein] + NADP+ <=> 3-Oxooctanoyl-[acp] + NADPH + H+ (R04536, EC 1.1.1.100). Catalysed by 3-oxoacyl-[acyl-carrier protein] reductase: ycdF, fabG_5, Verru16b_01835.
(11) (3R)-3-Hydroxyoctanoyl-[acyl-carrier protein] <=> trans-Oct-2-enoyl-[acp]. (3R)-3-Hydroxyoctanoyl-[acyl-carrier protein] <=> trans-Oct-2-enoyl-[acp] + H2O (R04537, EC 4.2.1.59). Catalysed by 3-hydroxyacyl-[acyl-carrier-protein] dehydratase: fabZ_2; UDP-3-O-[3-hydroxymyristoyl] N-acetylglucosamine deacetylase / 3-hydroxyacyl-[acyl-carrier-protein] dehydratase: lpxC.
(12) trans-Oct-2-enoyl-[acp] <=> Octanoyl-[acp]. Octanoyl-[acp] + NAD+ <=> trans-Oct-2-enoyl-[acp] + NADH + H+ (R04958, EC 1.3.1.9). Catalysed by enoyl-[acyl-carrier protein] reductase I: fabI; enoyl-[acyl-carrier protein] reductase / trans-2-enoyl-CoA reductase (NAD+): Verru16b_02515. Alternatively: Octanoyl-[acp] + NADP+ <=> trans-Oct-2-enoyl-[acp] + NADPH + H+ (R04959, EC 1.3.1.10). Catalysed by enoyl-[acyl-carrier protein] reductase I: fabI.
(13) Octanoyl-[acp] + Malonyl-[acyl-carrier protein] => 3-Oxodecanoyl-[acp]. Octanoyl-[acp] + Malonyl-[acyl-carrier protein] <=> 3-Oxodecanoyl-[acp] + CO2 + Acyl-carrier protein (R04960, EC 2.3.1.179, 2.3.1.41). Catalysed by 3-oxoacyl-[acyl-carrier-protein] synthase I: fabB; 3-oxoacyl-[acyl-carrier-protein] synthase II: fabF_1, fabF_3, fabF_2.
(14) 3-Oxodecanoyl-[acp] <=> (3R)-3-Hydroxydecanoyl-[acyl-carrier protein]. (3R)-3-Hydroxydecanoyl-[acyl-carrier protein] + NADP+ <=> 3-Oxodecanoyl-[acp] + NADPH (R04534, EC 1.1.1.100). Catalysed by 3-oxoacyl-[acyl-carrier protein] reductase: ycdF, fabG_5, Verru16b_01835.
(15) (3R)-3-Hydroxydecanoyl-[acyl-carrier protein] <=> trans-Dec-2-enoyl-[acp]. (3R)-3-Hydroxydecanoyl-[acyl-carrier protein] <=> trans-Dec-2-enoyl-[acp] + H2O (R04535, EC 4.2.1.59). Catalysed by 3-hydroxyacyl-[acyl-carrier-protein] dehydratase: fabZ_2; UDP-3-O-[3-hydroxymyristoyl] N-acetylglucosamine deacetylase / 3-hydroxyacyl-[acyl-carrier-protein] dehydratase: lpxC.
(16) trans-Dec-2-enoyl-[acp] <=> Decanoyl-[acp]. Decanoyl-[acp] + NAD+ <=> trans-Dec-2-enoyl-[acp] + NADH + H+ (R04961, EC 1.3.1.9). Catalysed by enoyl-[acyl-carrier protein] reductase I: fabI; enoyl-[acyl-carrier protein] reductase / trans-2-enoyl-CoA reductase (NAD+): Verru16b_02515. Alternatively: Decanoyl-[acp] + NADP+ <=> trans-Dec-2-enoyl-[acp] + NADPH + H+ (R04962, EC 1.3.1.10). Catalysed by enoyl-[acyl-carrier protein] reductase I: fabI.
(17) Decanoyl-[acp] + Malonyl-[acyl-carrier protein] => 3-Oxododecanoyl-[acp]. Decanoyl-[acp] + Malonyl-[acyl-carrier protein] <=> 3-Oxododecanoyl-[acp] + CO2 + Acyl-carrier protein (R04963, EC 2.3.1.179, 2.3.1.41). Catalysed by 3-oxoacyl-[acyl-carrier-protein] synthase I: fabB; 3-oxoacyl-[acyl-carrier-protein] synthase II: fabF_1, fabF_3, fabF_2.
(18) 3-Oxododecanoyl-[acp] <=> (3R)-3-Hydroxydodecanoyl-[acyl-carrier protein]. (3R)-3-Hydroxydodecanoyl-[acyl-carrier protein] + NADP+ <=> 3-Oxododecanoyl-[acp] + NADPH + H+ (R04964, EC 1.1.1.100). Catalysed by 3-oxoacyl-[acyl-carrier protein] reductase: ycdF, fabG_5, Verru16b_01835.
(19) (3R)-3-Hydroxydodecanoyl-[acyl-carrier protein] <=> trans-Dodec-2-enoyl-[acp]. (3R)-3-Hydroxydodecanoyl-[acyl-carrier protein] <=> trans-Dodec-2-enoyl-[acp] + H2O (R04965, EC 4.2.1.59). Catalysed by 3-hydroxyacyl-[acyl-carrier-protein] dehydratase: fabZ_2; UDP-3-O-[3-hydroxymyristoyl] N-acetylglucosamine deacetylase / 3-hydroxyacyl-[acyl-carrier-protein] dehydratase: lpxC.
(20) trans-Dodec-2-enoyl-[acp] <=> Dodecanoyl-[acyl-carrier protein]. Dodecanoyl-[acyl-carrier protein] + NAD+ <=> trans-Dodec-2-enoyl-[acp] + NADH + H+ (R04724, EC 1.3.1.9). Catalysed by enoyl-[acyl-carrier protein] reductase I: fabI; enoyl-[acyl-carrier protein] reductase / trans-2-enoyl-CoA reductase (NAD+): Verru16b_02515. Alternatively: Dodecanoyl-[acyl-carrier protein] + NADP+ <=> trans-Dodec-2-enoyl-[acp] + NADPH + H+ (R04725, EC 1.3.1.10). Catalysed by enoyl-[acyl-carrier protein] reductase I: fabI.
(21) Dodecanoyl-[acyl-carrier protein] + Malonyl-[acyl-carrier protein] => 3-Oxotetradecanoyl-[acp]. Dodecanoyl-[acyl-carrier protein] + Malonyl-[acyl-carrier protein] <=> 3-Oxotetradecanoyl-[acp] + CO2 + Acyl-carrier protein (R04726, EC 2.3.1.179, 2.3.1.41). Catalysed by 3-oxoacyl-[acyl-carrier-protein] synthase I: fabB; 3-oxoacyl-[acyl-carrier-protein] synthase II: fabF_1, fabF_3, fabF_2.
(22) 3-Oxotetradecanoyl-[acp] <=> (3R)-3-Hydroxytetradecanoyl-[acyl-carrier protein]. (3R)-3-Hydroxytetradecanoyl-[acyl-carrier protein] + NADP+ <=> 3-Oxotetradecanoyl-[acp] + NADPH + H+ (R04566, EC 1.1.1.100). Catalysed by 3-oxoacyl-[acyl-carrier protein] reductase: ycdF, fabG_5, Verru16b_01835.
(23) (3R)-3-Hydroxytetradecanoyl-[acyl-carrier protein] <=> trans-Tetradec-2-enoyl-[acp]. (3R)-3-Hydroxytetradecanoyl-[acyl-carrier protein] <=> trans-Tetradec-2-enoyl-[acp] + H2O (R04568, EC 4.2.1.59). Catalysed by 3-hydroxyacyl-[acyl-carrier-protein] dehydratase: fabZ_2; UDP-3-O-[3-hydroxymyristoyl] N-acetylglucosamine deacetylase / 3-hydroxyacyl-[acyl-carrier-protein] dehydratase: lpxC.
(24) trans-Tetradec-2-enoyl-[acp] <=> Tetradecanoyl-[acp]. Tetradecanoyl-[acp] + NAD+ <=> trans-Tetradec-2-enoyl-[acp] + NADH + H+ (R04966, EC 1.3.1.9). Catalysed by enoyl-[acyl-carrier protein] reductase I: fabI; enoyl-[acyl-carrier protein] reductase / trans-2-enoyl-CoA reductase (NAD+): Verru16b_02515. Alternatively: Tetradecanoyl-[acp] + NADP+ <=> trans-Tetradec-2-enoyl-[acp] + NADPH + H+ (R04967, EC 1.3.1.10). Catalysed by enoyl-[acyl-carrier protein] reductase I: fabI.
(25) Tetradecanoyl-[acp] + Malonyl-[acyl-carrier protein] => 3-Oxohexadecanoyl-[acp]. Tetradecanoyl-[acp] + Malonyl-[acyl-carrier protein] <=> 3-Oxohexadecanoyl-[acp] + CO2 + Acyl-carrier protein (R04968, EC 2.3.1.179, 2.3.1.41). Catalysed by 3-oxoacyl-[acyl-carrier-protein] synthase I: fabB; 3-oxoacyl-[acyl-carrier-protein] synthase II: fabF_1, fabF_3, fabF_2.
(26) 3-Oxohexadecanoyl-[acp] <=> (3R)-3-Hydroxypalmitoyl-[acyl-carrier protein]. (3R)-3-Hydroxypalmitoyl-[acyl-carrier protein] + NADP+ <=> 3-Oxohexadecanoyl-[acp] + NADPH + H+ (R04543, EC 1.1.1.100). Catalysed by 3-oxoacyl-[acyl-carrier protein] reductase: ycdF, fabG_5, Verru16b_01835.
(27) (3R)-3-Hydroxypalmitoyl-[acyl-carrier protein] <=> trans-Hexadec-2-enoyl-[acp]. (3R)-3-Hydroxypalmitoyl-[acyl-carrier protein] <=> trans-Hexadec-2-enoyl-[acp] + H2O (R04544, EC 4.2.1.59). Catalysed by 3-hydroxyacyl-[acyl-carrier-protein] dehydratase: fabZ_2; UDP-3-O-[3-hydroxymyristoyl] N-acetylglucosamine deacetylase / 3-hydroxyacyl-[acyl-carrier-protein] dehydratase: lpxC.
(28) trans-Hexadec-2-enoyl-[acp] <=> Hexadecanoyl-[acp]. Hexadecanoyl-[acp] + NAD+ <=> trans-Hexadec-2-enoyl-[acp] + NADH + H+ (R04969, EC 1.3.1.9). Catalysed by enoyl-[acyl-carrier protein] reductase I: fabI; enoyl-[acyl-carrier protein] reductase / trans-2-enoyl-CoA reductase (NAD+): Verru16b_02515. Alternatively: Hexadecanoyl-[acp] + NADP+ <=> trans-Hexadec-2-enoyl-[acp] + NADPH + H+ (R04970, EC 1.3.1.10). Catalysed by enoyl-[acyl-carrier protein] reductase I: fabI.

Fatty acid biosynthesis, initiation (module M00082, partly present):
(1) Acetyl-CoA <=> Malonyl-CoA. ATP + Acetyl-CoA + HCO3- <=> ADP + Orthophosphate + Malonyl-CoA (R00742, EC 6.4.1.2). Catalysed by acetyl-CoA carboxylase carboxyl transferase subunit alpha: accA (Verru16b_00118); acetyl-CoA carboxylase carboxyl transferase subunit beta: accD (Verru16b_02611); acetyl-CoA carboxylase biotin carboxyl carrier protein: accB (Verru16b_02135).
(2) Malonyl-CoA => Malonyl-[acyl-carrier protein]. Malonyl-CoA + Acyl-carrier protein <=> CoA + Malonyl-[acyl-carrier protein] (R01626, EC 2.3.1.39). Catalysed by [acyl-carrier-protein] S-malonyltransferase: pksC (Verru16b_02931).
(3) From the substrate of step 1: Acetyl-CoA => Acetyl-[acyl-carrier protein]. Reaction R01624. No gene is listed for this step.
(4) Acetyl-[acyl-carrier protein] + Malonyl-[acyl-carrier protein] => Acetoacetyl-[acp]. Reaction R04355 (fabB, fabF_1, fabF_3, fabF_2), as in step 1 of module M00083.
* Alternative to steps 3-4: Acetyl-CoA + Malonyl-[acyl-carrier protein] => Acetoacetyl-[acp]. Acetyl-CoA + Malonyl-[acyl-carrier protein] <=> Acetoacetyl-[acp] + CoA + CO2 (R10707, EC 2.3.1.180). Catalysed by 3-oxoacyl-[acyl-carrier-protein] synthase III: fabH_1 (Verru16b_02490).

Further reactions:
* Acyl-[acyl-carrier protein] + Malonyl-[acyl-carrier protein] => 3-Oxoacyl-[acyl-carrier protein]. Acyl-[acyl-carrier protein] + Malonyl-[acyl-carrier protein] <=> 3-Oxoacyl-[acyl-carrier protein] + CO2 + Acyl-carrier protein (R02768, EC 2.3.1.179, 2.3.1.41). Catalysed by 3-oxoacyl-[acyl-carrier-protein] synthase I: fabB; 3-oxoacyl-[acyl-carrier-protein] synthase II: fabF_1, fabF_3, fabF_2.
* 3-Oxoacyl-[acyl-carrier protein] <=> (3R)-3-Hydroxyacyl-[acyl-carrier protein]. (3R)-3-Hydroxyacyl-[acyl-carrier protein] + NADP+ <=> 3-Oxoacyl-[acyl-carrier protein] + NADPH + H+ (R02767, EC 1.1.1.100). Catalysed by 3-oxoacyl-[acyl-carrier protein] reductase: ycdF, fabG_5, Verru16b_01835.
* (3R)-3-Hydroxyacyl-[acyl-carrier protein] <=> trans-2,3-Dehydroacyl-[acyl-carrier protein]. (3R)-3-Hydroxyacyl-[acyl-carrier protein] <=> trans-2,3-Dehydroacyl-[acyl-carrier protein] + H2O (R10208, EC 4.2.1.59). Catalysed by 3-hydroxyacyl-[acyl-carrier-protein] dehydratase: fabZ_2; UDP-3-O-[3-hydroxymyristoyl] N-acetylglucosamine deacetylase / 3-hydroxyacyl-[acyl-carrier-protein] dehydratase: lpxC.
* trans-2,3-Dehydroacyl-[acyl-carrier protein] <=> Acyl-[acyl-carrier protein]. Acyl-[acyl-carrier protein] + NAD+ <=> trans-2,3-Dehydroacyl-[acyl-carrier protein] + NADH + H+ (R01403, EC 1.3.1.9). Catalysed by enoyl-[acyl-carrier protein] reductase I: fabI; enoyl-[acyl-carrier protein] reductase / trans-2-enoyl-CoA reductase (NAD+): Verru16b_02515.
* trans-2,3-Dehydroacyl-[acyl-carrier protein] <=> Acyl-[acyl-carrier protein]. Acyl-[acyl-carrier protein] + NADP+ <=> trans-2,3-Dehydroacyl-[acyl-carrier protein] + NADPH + H+ (R01404, EC 1.3.1.10). Catalysed by enoyl-[acyl-carrier protein] reductase I: fabI.
* Hexadecanoyl-[acp] + Malonyl-[acyl-carrier protein] => 3-Oxostearoyl-[acp]. Hexadecanoyl-[acp] + Malonyl-[acyl-carrier protein] <=> 3-Oxostearoyl-[acp] + Acyl-carrier protein + CO2 (R07762, EC 2.3.1.179, 2.3.1.41). Catalysed by 3-oxoacyl-[acyl-carrier-protein] synthase I: fabB; 3-oxoacyl-[acyl-carrier-protein] synthase II: fabF_1, fabF_3, fabF_2.
* 3-Oxostearoyl-[acp] <=> (3R)-3-Hydroxyoctadecanoyl-[acyl-carrier protein]. 3-Oxostearoyl-[acp] + NADPH + H+ <=> (3R)-3-Hydroxyoctadecanoyl-[acyl-carrier protein] + NADP+ (R07763, EC 1.1.1.100). Catalysed by 3-oxoacyl-[acyl-carrier protein] reductase: ycdF, fabG_5, Verru16b_01835.
* (3R)-3-Hydroxyoctadecanoyl-[acyl-carrier protein] <=> (2E)-Octadecenoyl-[acp]. (3R)-3-Hydroxyoctadecanoyl-[acyl-carrier protein] <=> (2E)-Octadecenoyl-[acp] + H2O (R07764, EC 2.3.1.-, 4.2.1.-). Catalysed by 3-hydroxyacyl-[acyl-carrier-protein] dehydratase: fabZ_2.
* (2E)-Octadecenoyl-[acp] <=> Octadecanoyl-[acyl-carrier protein]. (2E)-Octadecenoyl-[acp] + NADH + H+ <=> Octadecanoyl-[acyl-carrier protein] + NAD+ (R07765, EC 1.3.1.9). Catalysed by enoyl-[acyl-carrier protein] reductase I: fabI.

Compounds on the reference map, across all species:
Acetyl-CoA; Malonyl-CoA; Palmitoyl-CoA; Acyl-[acyl-carrier protein]; Acyl-carrier protein; Hexadecanoic acid; Malonate; Long-chain fatty acid; 3-Oxoacyl-[acyl-carrier protein]; trans-2,3-Dehydroacyl-[acyl-carrier protein]; (9Z)-Octadecenoic acid; Oleoyl-[acyl-carrier protein]; Malonyl-[acyl-carrier protein]; (3R)-3-Hydroxyacyl-[acyl-carrier protein]; Octadecanoic acid; Decanoic acid; Dodecanoic acid; Long-chain acyl-CoA; Acetyl-[acyl-carrier protein]; Octadecanoyl-[acyl-carrier protein]; cis-Dec-3-enoyl-[acp]; But-2-enoyl-[acyl-carrier protein]; (3R)-3-Hydroxybutanoyl-[acyl-carrier protein]; (3R)-3-Hydroxydecanoyl-[acyl-carrier protein]; (3R)-3-Hydroxyoctanoyl-[acyl-carrier protein]; (3R)-3-Hydroxypalmitoyl-[acyl-carrier protein]; (3R)-3-Hydroxytetradecanoyl-[acyl-carrier protein]; Dodecanoyl-[acyl-carrier protein]; Acetoacetyl-[acp]; Butyryl-[acp]; 3-Oxohexanoyl-[acp]; (3R)-3-Hydroxyhexanoyl-[acyl-carrier protein]; trans-Hex-2-enoyl-[acp]; Hexanoyl-[acp]; 3-Oxooctanoyl-[acp]; trans-Oct-2-enoyl-[acp]; Octanoyl-[acp]; 3-Oxodecanoyl-[acp]; trans-Dec-2-enoyl-[acp]; Decanoyl-[acp]; 3-Oxododecanoyl-[acp]; (3R)-3-Hydroxydodecanoyl-[acyl-carrier protein]; trans-Dodec-2-enoyl-[acp]; 3-Oxotetradecanoyl-[acp]; trans-Tetradec-2-enoyl-[acp]; Tetradecanoyl-[acp]; 3-Oxohexadecanoyl-[acp]; trans-Hexadec-2-enoyl-[acp]; Hexadecanoyl-[acp]; Octanoic acid; Tetradecanoic acid; (9Z)-Hexadecenoic acid; 3-Oxostearoyl-[acp]; (3R)-3-Hydroxyoctadecanoyl-[acyl-carrier protein]; (2E)-Octadecenoyl-[acp]; Hexadecenoyl-[acyl-carrier protein]; Long-chain acyl-[acyl-carrier protein]; n-7 Unsaturated acyl-[acyl-carrier protein]

Modules complete in this genome:
* Fatty acid biosynthesis, elongation (M00083)

Related pathways:
* Citrate cycle (TCA cycle); Fatty acid degradation; beta-Alanine metabolism; Glycerolipid metabolism; Glycerophospholipid metabolism; Pyruvate metabolism; Lipoic acid metabolism
